Pathway: Nucleotide excision repair - Tolypothrix tenuis
KEGG pathway ttq03420
Organism: Tolypothrix tenuis (Prokaryotes > Bacteria > Cyanobacteriota > Tolypothrix)
Projected from a reference pathway through KEGG orthologs, so not all of it need apply to this organism.
Class: Genetic Information Processing > Replication and repair

Nucleotide excision repair (NER) is a mechanism to recognize and repair bulky DNA damage caused by compounds, environmental carcinogens, and exposure to UV-light. In humans hereditary defects in the NER pathway are linked to at least three diseases: xeroderma pigmentosum (XP), Cockayne syndrome (CS), and trichothiodystrophy (TTD). The repair of damaged DNA involves at least 30 polypeptides within two different sub-pathways of NER known as transcription-coupled repair (TCR-NER) and global genome repair (GGR-NER). TCR refers to the expedited repair of lesions located in the actively transcribed strand of genes by RNA polymerase II (RNAP II). In GGR-NER the first step of damage recognition involves XPC-hHR23B complex together with XPE complex (in prokaryotes, uvrAB complex). The following steps of GGR-NER and TCR-NER are similar.

Genes:
* NIES37_61870: transcriptional-repair coupling factor [K03723; EC 5.6.2.4]
* uvrA (NIES37_52310): (GenBank) excinuclease ABC subunit [K03701]
* uvrB (NIES37_48730): (GenBank) excinuclease ABC subunit [K03702]
* uvrC_2 (NIES37_26870): (GenBank) excinuclease ABC subunit [K03703]
